(R)-pantothenate biosynthesis in Streptomyces aurantiacus

Class: Cofactor biosynthesis. Proteins placed by automatic annotation (unreviewed entries).

Sub-pathway: (R)-pantoate from 3-methyl-2-oxobutanoate
Step 1 of 2: 3-methyl-2-oxobutanoate hydroxymethyltransferase (EC 2.1.2.11). Genes: panB (GCM10017557_59580, A0A7G1P758)
  (6R)-5,10-methylene-5,6,7,8-tetrahydrofolate + 3-methyl-2-oxobutanoate + H2O = 2-dehydropantoate + (6S)-5,6,7,8-tetrahydrofolate [RHEA:11824]

Sub-pathway: beta-alanine from L-aspartate
Step 1 of 1: aspartate 1-decarboxylase (EC 4.1.1.11). Genes: panD (GCM10017557_09200, A0A7G1NUC6)
  L-aspartate + H(+) = beta-alanine + CO2 [RHEA:19497]

Sub-pathway: (R)-pantothenate from (R)-pantoate and beta-alanine
Step 1 of 1: pantoate--beta-alanine ligase (AMP-forming) (EC 6.3.2.1). Genes: panC (GCM10017557_46720, A0A7G1P223)
  (R)-pantoate + beta-alanine + ATP = (R)-pantothenate + AMP + diphosphate + H(+) [RHEA:10912]
